Organism: Actinobacillus lignieresii. Proteins placed by automatic annotation (unreviewed entries).

Sub-pathway: phenylpyruvate from prephenate
Step 1 of 1: prephenate dehydratase (EC 4.2.1.51); chorismate mutase (EC 5.4.99.5). Genes: pheA (NCTC4191_00268, A0A380TR61)
  prephenate + H(+) = 3-phenylpyruvate + CO2 + H2O [RHEA:21648]
  chorismate = prephenate [RHEA:13897]

Pathway: L-phenylalanine biosynthesis (amino-acid biosynthesis) in Actinobacillus lignieresii.
